MapMan bin: Vesicle trafficking > post-Golgi trafficking > clathrin coated vesicle (CCV) machinery > AP-1 trans-Golgi network cargo adaptor complex
Species: Digitaria exilis
Database: MapMan bin assignment (PLAZA 5.0)
Identifier: 22.3.1.2
Parent bin: Vesicle trafficking > post-Golgi trafficking > clathrin coated vesicle (CCV) machinery
Child terms with annotated genes: Vesicle trafficking > post-Golgi trafficking > clathrin coated vesicle (CCV) machinery > AP-1 trans-Golgi network cargo adaptor complex > large subunit gamma (AP1G) (4); Vesicle trafficking > post-Golgi trafficking > clathrin coated vesicle (CCV) machinery > AP-1 trans-Golgi network cargo adaptor complex > large subunit beta (AP1/2B) (2); Vesicle trafficking > post-Golgi trafficking > clathrin coated vesicle (CCV) machinery > AP-1 trans-Golgi network cargo adaptor complex > medium subunit mu (AP1M) (2); Vesicle trafficking > post-Golgi trafficking > clathrin coated vesicle (CCV) machinery > AP-1 trans-Golgi network cargo adaptor complex > small subunit sigma (AP1S) (4)

Vesicle trafficking > post-Golgi trafficking > clathrin coated vesicle (CCV) machinery > AP-1 trans-Golgi network cargo adaptor complex > large subunit gamma (AP1G) (4):
- Dexi1A01G0030570
- Dexi1B01G0029470
- Dexi4A01G0005060
- Dexi4B01G0005850

Vesicle trafficking > post-Golgi trafficking > clathrin coated vesicle (CCV) machinery > AP-1 trans-Golgi network cargo adaptor complex > large subunit beta (AP1/2B) (2):
- Dexi9A01G0035510
- Dexi9B01G0034200

Vesicle trafficking > post-Golgi trafficking > clathrin coated vesicle (CCV) machinery > AP-1 trans-Golgi network cargo adaptor complex > medium subunit mu (AP1M) (2):
Dexi5A01G0024540, Dexi5B01G0024770

Vesicle trafficking > post-Golgi trafficking > clathrin coated vesicle (CCV) machinery > AP-1 trans-Golgi network cargo adaptor complex > small subunit sigma (AP1S) (4):
- Dexi4A01G0016840
- Dexi9B01G0003680
- Dexi4B01G0016650
- Dexi9A01G0003980
